Phenylalanine, tyrosine and tryptophan biosynthesis - Pseudanabaenococcus habilitatus
KEGG pathway synp00400
Organism: Pseudanabaenococcus habilitatus (Prokaryotes > Bacteria > Cyanobacteriota > Pseudanabaenococcus)
Projected from a reference pathway through KEGG orthologs, so not all of it need apply to this organism.
Class: Metabolism > Amino acid metabolism

## Tryptophan biosynthesis, chorismate => tryptophan (module M00023, complete in this genome)
Step 1: Chorismate => Anthranilate. Chorismate + Ammonia <=> Anthranilate + Pyruvate + H2O (R00985, EC 4.1.3.27). Catalysed by anthranilate synthase component I: Syn7502_00488; anthranilate synthase component II: Syn7502_02153. Alternatively: Chorismate + L-Glutamine <=> Anthranilate + Pyruvate + L-Glutamate (R00986, EC 4.1.3.27). Catalysed by anthranilate synthase component I: Syn7502_00488; anthranilate synthase component II: Syn7502_02153.
Step 2: Anthranilate <=> N-(5-Phospho-D-ribosyl)anthranilate. N-(5-Phospho-D-ribosyl)anthranilate + Diphosphate <=> Anthranilate + 5-Phospho-alpha-D-ribose 1-diphosphate (R01073, EC 2.4.2.18). Catalysed by anthranilate phosphoribosyltransferase: Syn7502_02640.
Step 3: N-(5-Phospho-D-ribosyl)anthranilate <=> 1-(2-Carboxyphenylamino)-1-deoxy-D-ribulose 5-phosphate (R03509, EC 5.3.1.24). Catalysed by phosphoribosylanthranilate isomerase: Syn7502_02788.
Step 4: 1-(2-Carboxyphenylamino)-1-deoxy-D-ribulose 5-phosphate <=> Indoleglycerol phosphate. 1-(2-Carboxyphenylamino)-1-deoxy-D-ribulose 5-phosphate <=> Indoleglycerol phosphate + CO2 + H2O (R03508, EC 4.1.1.48). Catalysed by indole-3-glycerol phosphate synthase: Syn7502_02364.
Step 5: Indoleglycerol phosphate <=> L-Tryptophan. L-Serine + Indoleglycerol phosphate <=> L-Tryptophan + D-Glyceraldehyde 3-phosphate + H2O (R02722, EC 4.2.1.20). Catalysed by tryptophan synthase alpha chain: Syn7502_01710; tryptophan synthase beta chain: Syn7502_01319.

## Shikimate pathway, phosphoenolpyruvate + erythrose-4P => chorismate (module M00022, partly present)
Step 1: Phosphoenolpyruvate + D-Erythrose 4-phosphate => 2-Dehydro-3-deoxy-D-arabino-heptonate 7-phosphate. Phosphoenolpyruvate + D-Erythrose 4-phosphate + H2O <=> 2-Dehydro-3-deoxy-D-arabino-heptonate 7-phosphate + Orthophosphate (R01826, EC 2.5.1.54). Catalysed by 3-deoxy-7-phosphoheptulonate synthase: Syn7502_01139.
Step 2: 2-Dehydro-3-deoxy-D-arabino-heptonate 7-phosphate => 3-Dehydroquinate. 2-Dehydro-3-deoxy-D-arabino-heptonate 7-phosphate <=> 3-Dehydroquinate + Orthophosphate (R03083, EC 4.2.3.4). Catalysed by 3-dehydroquinate synthase: Syn7502_00426.
Step 3: 3-Dehydroquinate <=> 3-Dehydroshikimate. 3-Dehydroquinate <=> 3-Dehydroshikimate + H2O (R03084, EC 4.2.1.10). Catalysed by 3-dehydroquinate dehydratase II: Syn7502_02466.
Step 4: 3-Dehydroshikimate <=> Shikimate. Reaction R02413. No gene is listed for this step.
Step 5: Shikimate => Shikimate 3-phosphate. ATP + Shikimate <=> ADP + Shikimate 3-phosphate (R02412, EC 2.7.1.71). Catalysed by shikimate kinase: Syn7502_00037.
Step 6: Shikimate 3-phosphate <=> 5-O-(1-Carboxyvinyl)-3-phosphoshikimate. Phosphoenolpyruvate + Shikimate 3-phosphate <=> Orthophosphate + 5-O-(1-Carboxyvinyl)-3-phosphoshikimate (R03460, EC 2.5.1.19). Catalysed by 3-phosphoshikimate 1-carboxyvinyltransferase: Syn7502_00386.
Step 7: 5-O-(1-Carboxyvinyl)-3-phosphoshikimate => Chorismate. 5-O-(1-Carboxyvinyl)-3-phosphoshikimate <=> Chorismate + Orthophosphate (R01714, EC 4.2.3.5). Catalysed by chorismate synthase: Syn7502_00999.

## Phenylalanine biosynthesis, chorismate => phenylpyruvate => phenylalanine (module M00024, partly present)
Step 1: Chorismate <=> Prephenate (R01715, EC 5.4.99.5). Catalysed by chorismate mutase: Syn7502_01342.
Step 2: Prephenate => Phenylpyruvate. Prephenate <=> Phenylpyruvate + H2O + CO2 (R01373, EC 4.2.1.51). Catalysed by prephenate dehydratase: Syn7502_01884.
Step 3: Phenylpyruvate <=> L-Phenylalanine. L-Phenylalanine + 2-Oxoglutarate <=> Phenylpyruvate + L-Glutamate (R00694, EC 2.6.1.1, 2.6.1.9). Catalysed by aspartate aminotransferase: Syn7502_01352; histidinol-phosphate aminotransferase: Syn7502_01551.

## Further reactions
  3-(4-Hydroxyphenyl)pyruvate <=> L-Tyrosine. L-Tyrosine + 2-Oxoglutarate <=> 3-(4-Hydroxyphenyl)pyruvate + L-Glutamate (R00734, EC 2.6.1.1, 2.6.1.9). Catalysed by aspartate aminotransferase: Syn7502_01352; histidinol-phosphate aminotransferase: Syn7502_01551.
  L-Arogenate => L-Tyrosine. L-Arogenate + NADP+ <=> L-Tyrosine + CO2 + NADPH + H+ (R00733, EC 1.3.1.78). Catalysed by arogenate dehydrogenase (NADP+): Syn7502_00098.
  L-Arogenate => L-Phenylalanine. L-Arogenate <=> L-Phenylalanine + H2O + CO2 (R00691, EC 4.2.1.51). Catalysed by prephenate dehydratase: Syn7502_01884.
  Indoleglycerol phosphate <=> Indole. Indoleglycerol phosphate <=> Indole + D-Glyceraldehyde 3-phosphate (R02340, EC 4.2.1.20). Catalysed by tryptophan synthase alpha chain: Syn7502_01710; tryptophan synthase beta chain: Syn7502_01319.
  Indole => L-Tryptophan. L-Serine + Indole <=> L-Tryptophan + H2O (R00674, EC 4.2.1.20). Catalysed by tryptophan synthase alpha chain: Syn7502_01710; tryptophan synthase beta chain: Syn7502_01319.

## Modules complete in this genome
  Tryptophan biosynthesis, chorismate => tryptophan (M00023)
